One subsystem of EMBL GEMs Paraglaciecola polaris LMG 21857, a genome-scale metabolic model of Paraglaciecola polaris LMG 21857: 4 reactions and 2 genes.
The model file names no subsystems; reactions are grouped by the subsystem or pathway that their identifiers have in BiGG, VMH, KEGG or MetaCyc, so a group may be only a fragment of its pathway.

1. Acetyl CoA C acyltransferase  decanoyl CoA, EC 2.3.1.16
   Acetyl-CoA + Decanoyl CoA <=> 3-Oxododecanoyl-CoA + Coenzyme A  (cytosol)

2. Acetyl CoA C acyltransferase  dodecanoyl CoA
   Acetyl-CoA + Dodecanoyl CoA n C120CoA <=> 3-Oxotetradecanoyl-CoA + Coenzyme A  (cytosol)

3. Acyl CoA dehydrogenase  decanoyl CoA, EC 1.1.1, 1.3.99.3
   Nicotinamide adenine dinucleotide + Decanoyl CoA <=> Trans-Dec-2-enoyl-CoA + H+ + Nicotinamide adenine dinucleotide - reduced  (cytosol)
   Genes: WP_007104116.1 or WP_007104365.1

4. Acyl CoA dehydrogenase  dodecanoyl CoA
   Nicotinamide adenine dinucleotide + Dodecanoyl CoA n C120CoA <=> H+ + Nicotinamide adenine dinucleotide - reduced + Trans Dodec 2 enoyl CoA  (cytosol)
   Genes: WP_007104116.1 or WP_007104365.1

Genes: WP_007104116.1, WP_007104365.1

Subsystem: Lipids